Methylamine degradation in Nonomuraea endophytica

Class: One-carbon metabolism. Proteins placed by automatic annotation (unreviewed entries).

Other members. Genes: HNR40_002664 (A0A7W8A0C6)
